Solute transport > carrier-mediated transport > MFS superfamily > sugar transporter (SUT/SUC)
Musa acuminata, MapMan bin assignment (PLAZA 5.0)

Identifier: 24.2.2.4
Parent bin: Solute transport > carrier-mediated transport > MFS superfamily

Genes assigned to this bin (5):
Ma01_g02210, Ma03_g27350, Ma06_g12130, Ma08_g05020, Ma10_g18810
